FMN biosynthesis in Methanosarcina flavescens

Class: Cofactor biosynthesis. Proteins placed by automatic annotation (unreviewed entries).

Sub-pathway: FMN from riboflavin (CTP route)
Step 1 of 1: CTP-dependent riboflavin kinase (EC 2.7.1.161). Genes: ribK (AOB57_005560, A0A660HR12)
  riboflavin + CTP = CDP + FMN + H(+) [RHEA:25021]
